Organism: Trifolium pratense
Source: PlantRegMap (part 1 of 2)
Method: promoter scan with the factor's binding motif, no further support

Genes with the motif in their promoter (1396):
Tp57577_TGAC_v2_gene7505, Tp57577_TGAC_v2_gene6374, Tp57577_TGAC_v2_gene36178, Tp57577_TGAC_v2_gene37856, Tp57577_TGAC_v2_gene19327, Tp57577_TGAC_v2_gene7830, Tp57577_TGAC_v2_gene34559, Tp57577_TGAC_v2_gene24726, Tp57577_TGAC_v2_gene21030, Tp57577_TGAC_v2_gene26360, Tp57577_TGAC_v2_gene8524, Tp57577_TGAC_v2_gene10697, Tp57577_TGAC_v2_gene14907, Tp57577_TGAC_v2_gene40033, Tp57577_TGAC_v2_gene28178, Tp57577_TGAC_v2_gene12583, Tp57577_TGAC_v2_gene34155, Tp57577_TGAC_v2_gene16906, Tp57577_TGAC_v2_gene2152, Tp57577_TGAC_v2_gene34435, Tp57577_TGAC_v2_gene36406, Tp57577_TGAC_v2_gene23385, Tp57577_TGAC_v2_gene6368, Tp57577_TGAC_v2_gene21202, Tp57577_TGAC_v2_gene39101,
Tp57577_TGAC_v2_gene32436, Tp57577_TGAC_v2_gene3534, Tp57577_TGAC_v2_gene14784, Tp57577_TGAC_v2_gene21026, Tp57577_TGAC_v2_gene28353, Tp57577_TGAC_v2_gene17853, Tp57577_TGAC_v2_gene29465, Tp57577_TGAC_v2_gene18403, Tp57577_TGAC_v2_gene39498, Tp57577_TGAC_v2_gene21252, Tp57577_TGAC_v2_gene24624, Tp57577_TGAC_v2_gene11009, Tp57577_TGAC_v2_gene35090, Tp57577_TGAC_v2_gene31705, Tp57577_TGAC_v2_gene7533, Tp57577_TGAC_v2_gene26629, Tp57577_TGAC_v2_gene21184, Tp57577_TGAC_v2_gene758, Tp57577_TGAC_v2_gene23874, Tp57577_TGAC_v2_gene11866, Tp57577_TGAC_v2_gene22599, Tp57577_TGAC_v2_gene23533, Tp57577_TGAC_v2_gene31608, Tp57577_TGAC_v2_gene20180, Tp57577_TGAC_v2_gene4743,
Tp57577_TGAC_v2_gene25314, Tp57577_TGAC_v2_gene34679, Tp57577_TGAC_v2_gene32800, Tp57577_TGAC_v2_gene9543, Tp57577_TGAC_v2_gene40464, Tp57577_TGAC_v2_gene36475, Tp57577_TGAC_v2_gene29559, Tp57577_TGAC_v2_gene9142, Tp57577_TGAC_v2_gene32663, Tp57577_TGAC_v2_gene24586, Tp57577_TGAC_v2_gene19056, Tp57577_TGAC_v2_gene18410, Tp57577_TGAC_v2_gene12726, Tp57577_TGAC_v2_gene22099, Tp57577_TGAC_v2_gene8313, Tp57577_TGAC_v2_gene20655, Tp57577_TGAC_v2_gene15664, Tp57577_TGAC_v2_gene32931, Tp57577_TGAC_v2_gene32224, Tp57577_TGAC_v2_gene6534, Tp57577_TGAC_v2_gene4128, Tp57577_TGAC_v2_gene39481, Tp57577_TGAC_v2_gene38591, Tp57577_TGAC_v2_gene7131, Tp57577_TGAC_v2_gene30388,
Tp57577_TGAC_v2_gene7311, Tp57577_TGAC_v2_gene28442, Tp57577_TGAC_v2_gene6706, Tp57577_TGAC_v2_gene30386, Tp57577_TGAC_v2_gene8942, Tp57577_TGAC_v2_gene37408, Tp57577_TGAC_v2_gene17160, Tp57577_TGAC_v2_gene21717, Tp57577_TGAC_v2_gene16162, Tp57577_TGAC_v2_gene14841, Tp57577_TGAC_v2_gene4313, Tp57577_TGAC_v2_gene24526, Tp57577_TGAC_v2_gene35431, Tp57577_TGAC_v2_gene13251, Tp57577_TGAC_v2_gene5962, Tp57577_TGAC_v2_gene27416, Tp57577_TGAC_v2_gene37562, Tp57577_TGAC_v2_gene16839, Tp57577_TGAC_v2_gene14160, Tp57577_TGAC_v2_gene2851, Tp57577_TGAC_v2_gene31820, Tp57577_TGAC_v2_gene4877, Tp57577_TGAC_v2_gene22609, Tp57577_TGAC_v2_gene29012, Tp57577_TGAC_v2_gene34097,
Tp57577_TGAC_v2_gene9908, Tp57577_TGAC_v2_gene10092, Tp57577_TGAC_v2_gene7306, Tp57577_TGAC_v2_gene29171, Tp57577_TGAC_v2_gene12361, Tp57577_TGAC_v2_gene22706, Tp57577_TGAC_v2_gene30429, Tp57577_TGAC_v2_gene33197, Tp57577_TGAC_v2_gene38501, Tp57577_TGAC_v2_gene11790, Tp57577_TGAC_v2_gene18338, Tp57577_TGAC_v2_gene28848, Tp57577_TGAC_v2_gene27414, Tp57577_TGAC_v2_gene24346, Tp57577_TGAC_v2_gene6319, Tp57577_TGAC_v2_gene34407, Tp57577_TGAC_v2_gene10359, Tp57577_TGAC_v2_gene34211, Tp57577_TGAC_v2_gene11621, Tp57577_TGAC_v2_gene14562, Tp57577_TGAC_v2_gene4215, Tp57577_TGAC_v2_gene31405, Tp57577_TGAC_v2_gene14669, Tp57577_TGAC_v2_gene3130, Tp57577_TGAC_v2_gene9053,
Tp57577_TGAC_v2_gene10979, Tp57577_TGAC_v2_gene21837, Tp57577_TGAC_v2_gene21919, Tp57577_TGAC_v2_gene18789, Tp57577_TGAC_v2_gene11548, Tp57577_TGAC_v2_gene30820, Tp57577_TGAC_v2_gene8422, Tp57577_TGAC_v2_gene5208, Tp57577_TGAC_v2_gene18771, Tp57577_TGAC_v2_gene5402, Tp57577_TGAC_v2_gene11275, Tp57577_TGAC_v2_gene1526, Tp57577_TGAC_v2_gene35780, Tp57577_TGAC_v2_gene20911, Tp57577_TGAC_v2_gene13100, Tp57577_TGAC_v2_gene54, Tp57577_TGAC_v2_gene18271, Tp57577_TGAC_v2_gene716, Tp57577_TGAC_v2_gene1456, Tp57577_TGAC_v2_gene18184, Tp57577_TGAC_v2_gene12273, Tp57577_TGAC_v2_gene28836, Tp57577_TGAC_v2_gene22145, Tp57577_TGAC_v2_gene38375, Tp57577_TGAC_v2_gene19749,
Tp57577_TGAC_v2_gene16813, Tp57577_TGAC_v2_gene29643, Tp57577_TGAC_v2_gene29070, Tp57577_TGAC_v2_gene31800, Tp57577_TGAC_v2_gene4970, Tp57577_TGAC_v2_gene37717, Tp57577_TGAC_v2_gene3880, Tp57577_TGAC_v2_gene29468, Tp57577_TGAC_v2_gene13022, Tp57577_TGAC_v2_gene30708, Tp57577_TGAC_v2_gene27099, Tp57577_TGAC_v2_gene9859, Tp57577_TGAC_v2_gene28068, Tp57577_TGAC_v2_gene17896, Tp57577_TGAC_v2_gene25420, Tp57577_TGAC_v2_gene29721, Tp57577_TGAC_v2_gene38434, Tp57577_TGAC_v2_gene2822, Tp57577_TGAC_v2_gene23767, Tp57577_TGAC_v2_gene30210, Tp57577_TGAC_v2_gene18775, Tp57577_TGAC_v2_gene20827, Tp57577_TGAC_v2_gene21901, Tp57577_TGAC_v2_gene493, Tp57577_TGAC_v2_gene33855,
Tp57577_TGAC_v2_gene13276, Tp57577_TGAC_v2_gene40804, Tp57577_TGAC_v2_gene38427, Tp57577_TGAC_v2_gene18135, Tp57577_TGAC_v2_gene36034, Tp57577_TGAC_v2_gene29525, Tp57577_TGAC_v2_gene4810, Tp57577_TGAC_v2_gene7883, Tp57577_TGAC_v2_gene30579, Tp57577_TGAC_v2_gene29823, Tp57577_TGAC_v2_gene17779, Tp57577_TGAC_v2_gene12869, Tp57577_TGAC_v2_gene7415, Tp57577_TGAC_v2_gene39258, Tp57577_TGAC_v2_gene12032, Tp57577_TGAC_v2_gene39015, Tp57577_TGAC_v2_gene10362, Tp57577_TGAC_v2_gene1793, Tp57577_TGAC_v2_gene5199, Tp57577_TGAC_v2_gene25663, Tp57577_TGAC_v2_gene37310, Tp57577_TGAC_v2_gene27114, Tp57577_TGAC_v2_gene10693, Tp57577_TGAC_v2_gene5466, Tp57577_TGAC_v2_gene14722,
Tp57577_TGAC_v2_gene15043, Tp57577_TGAC_v2_gene26589, Tp57577_TGAC_v2_gene6759, Tp57577_TGAC_v2_gene26459, Tp57577_TGAC_v2_gene11756, Tp57577_TGAC_v2_gene7010, Tp57577_TGAC_v2_gene26475, Tp57577_TGAC_v2_gene31075, Tp57577_TGAC_v2_gene29690, Tp57577_TGAC_v2_gene24924, Tp57577_TGAC_v2_gene9130, Tp57577_TGAC_v2_gene20791, Tp57577_TGAC_v2_gene4241, Tp57577_TGAC_v2_gene19083, Tp57577_TGAC_v2_gene40091, Tp57577_TGAC_v2_gene11034, Tp57577_TGAC_v2_gene30494, Tp57577_TGAC_v2_gene35772, Tp57577_TGAC_v2_gene135, Tp57577_TGAC_v2_gene6904, Tp57577_TGAC_v2_gene29230, Tp57577_TGAC_v2_gene13132, Tp57577_TGAC_v2_gene1322, Tp57577_TGAC_v2_gene16464, Tp57577_TGAC_v2_gene736,
Tp57577_TGAC_v2_gene10624, Tp57577_TGAC_v2_gene35675, Tp57577_TGAC_v2_gene26403, Tp57577_TGAC_v2_gene24044, Tp57577_TGAC_v2_gene17666, Tp57577_TGAC_v2_gene20990, Tp57577_TGAC_v2_gene6140, Tp57577_TGAC_v2_gene4551, Tp57577_TGAC_v2_gene4926, Tp57577_TGAC_v2_gene21121, Tp57577_TGAC_v2_gene12549, Tp57577_TGAC_v2_gene24218, Tp57577_TGAC_v2_gene17555, Tp57577_TGAC_v2_gene16445, Tp57577_TGAC_v2_gene36226, Tp57577_TGAC_v2_gene40381, Tp57577_TGAC_v2_gene35318, Tp57577_TGAC_v2_gene5571, Tp57577_TGAC_v2_gene23712, Tp57577_TGAC_v2_gene17184, Tp57577_TGAC_v2_gene40186, Tp57577_TGAC_v2_gene3668, Tp57577_TGAC_v2_gene40342, Tp57577_TGAC_v2_gene28712, Tp57577_TGAC_v2_gene24522,
Tp57577_TGAC_v2_gene39844, Tp57577_TGAC_v2_gene31102, Tp57577_TGAC_v2_gene21086, Tp57577_TGAC_v2_gene18791, Tp57577_TGAC_v2_gene29659, Tp57577_TGAC_v2_gene11802, Tp57577_TGAC_v2_gene14244, Tp57577_TGAC_v2_gene33170, Tp57577_TGAC_v2_gene25535, Tp57577_TGAC_v2_gene20657, Tp57577_TGAC_v2_gene21594, Tp57577_TGAC_v2_gene11640, Tp57577_TGAC_v2_gene21388, Tp57577_TGAC_v2_gene4366, Tp57577_TGAC_v2_gene8627, Tp57577_TGAC_v2_gene26688, Tp57577_TGAC_v2_gene34229, Tp57577_TGAC_v2_gene3741, Tp57577_TGAC_v2_gene20017, Tp57577_TGAC_v2_gene4770, Tp57577_TGAC_v2_gene39049, Tp57577_TGAC_v2_gene11631, Tp57577_TGAC_v2_gene32359, Tp57577_TGAC_v2_gene2580, Tp57577_TGAC_v2_gene37558,
Tp57577_TGAC_v2_gene19456, Tp57577_TGAC_v2_gene20083, Tp57577_TGAC_v2_gene33952, Tp57577_TGAC_v2_gene23013, Tp57577_TGAC_v2_gene22982, Tp57577_TGAC_v2_gene32938, Tp57577_TGAC_v2_gene16674, Tp57577_TGAC_v2_gene12357, Tp57577_TGAC_v2_gene34716, Tp57577_TGAC_v2_gene10490, Tp57577_TGAC_v2_gene2694, Tp57577_TGAC_v2_gene19465, Tp57577_TGAC_v2_gene27734, Tp57577_TGAC_v2_gene10319, Tp57577_TGAC_v2_gene31196, Tp57577_TGAC_v2_gene7277, Tp57577_TGAC_v2_gene11896, Tp57577_TGAC_v2_gene27369, Tp57577_TGAC_v2_gene32589, Tp57577_TGAC_v2_gene7215, Tp57577_TGAC_v2_gene9168, Tp57577_TGAC_v2_gene39923, Tp57577_TGAC_v2_gene13582, Tp57577_TGAC_v2_gene27442, Tp57577_TGAC_v2_gene22106,
Tp57577_TGAC_v2_gene23015, Tp57577_TGAC_v2_gene29189, Tp57577_TGAC_v2_gene23985, Tp57577_TGAC_v2_gene5864, Tp57577_TGAC_v2_gene8953, Tp57577_TGAC_v2_gene16720, Tp57577_TGAC_v2_gene19887, Tp57577_TGAC_v2_gene27982, Tp57577_TGAC_v2_gene5981, Tp57577_TGAC_v2_gene11441, Tp57577_TGAC_v2_gene34339, Tp57577_TGAC_v2_gene33393, Tp57577_TGAC_v2_gene20983, Tp57577_TGAC_v2_gene21827, Tp57577_TGAC_v2_gene22045, Tp57577_TGAC_v2_gene22410, Tp57577_TGAC_v2_gene40523, Tp57577_TGAC_v2_gene31011, Tp57577_TGAC_v2_gene19395, Tp57577_TGAC_v2_gene25559, Tp57577_TGAC_v2_gene30959, Tp57577_TGAC_v2_gene37238, Tp57577_TGAC_v2_gene9098, Tp57577_TGAC_v2_gene16902, Tp57577_TGAC_v2_gene34860,
Tp57577_TGAC_v2_gene2613, Tp57577_TGAC_v2_gene5556, Tp57577_TGAC_v2_gene20586, Tp57577_TGAC_v2_gene28644, Tp57577_TGAC_v2_gene2892, Tp57577_TGAC_v2_gene38332, Tp57577_TGAC_v2_gene35055, Tp57577_TGAC_v2_gene33652, Tp57577_TGAC_v2_gene15286, Tp57577_TGAC_v2_gene32621, Tp57577_TGAC_v2_gene10111, Tp57577_TGAC_v2_gene479, Tp57577_TGAC_v2_gene27274, Tp57577_TGAC_v2_gene36894, Tp57577_TGAC_v2_gene36642, Tp57577_TGAC_v2_gene35268, Tp57577_TGAC_v2_gene3405, Tp57577_TGAC_v2_gene9043, Tp57577_TGAC_v2_gene27526, Tp57577_TGAC_v2_gene39420, Tp57577_TGAC_v2_gene27173, Tp57577_TGAC_v2_gene8451, Tp57577_TGAC_v2_gene23765, Tp57577_TGAC_v2_gene4697, Tp57577_TGAC_v2_gene17149,
Tp57577_TGAC_v2_gene16362, Tp57577_TGAC_v2_gene12161, Tp57577_TGAC_v2_gene32620, Tp57577_TGAC_v2_gene12036, Tp57577_TGAC_v2_gene22434, Tp57577_TGAC_v2_gene11355, Tp57577_TGAC_v2_gene17523, Tp57577_TGAC_v2_gene31021, Tp57577_TGAC_v2_gene34315, Tp57577_TGAC_v2_gene1641, Tp57577_TGAC_v2_gene7252, Tp57577_TGAC_v2_gene25390, Tp57577_TGAC_v2_gene27590, Tp57577_TGAC_v2_gene27249, Tp57577_TGAC_v2_gene37281, Tp57577_TGAC_v2_gene24782, Tp57577_TGAC_v2_gene35061, Tp57577_TGAC_v2_gene23029, Tp57577_TGAC_v2_gene39887, Tp57577_TGAC_v2_gene18880, Tp57577_TGAC_v2_gene22866, Tp57577_TGAC_v2_gene555, Tp57577_TGAC_v2_gene36411, Tp57577_TGAC_v2_gene39636, Tp57577_TGAC_v2_gene7812,
Tp57577_TGAC_v2_gene351, Tp57577_TGAC_v2_gene1715, Tp57577_TGAC_v2_gene6549, Tp57577_TGAC_v2_gene11207, Tp57577_TGAC_v2_gene14719, Tp57577_TGAC_v2_gene13354, Tp57577_TGAC_v2_gene29036, Tp57577_TGAC_v2_gene22107, Tp57577_TGAC_v2_gene6490, Tp57577_TGAC_v2_gene21614, Tp57577_TGAC_v2_gene7291, Tp57577_TGAC_v2_gene16057, Tp57577_TGAC_v2_gene16249, Tp57577_TGAC_v2_gene18083, Tp57577_TGAC_v2_gene20921, Tp57577_TGAC_v2_gene8900, Tp57577_TGAC_v2_gene30860, Tp57577_TGAC_v2_gene36582, Tp57577_TGAC_v2_gene13941, Tp57577_TGAC_v2_gene16549, Tp57577_TGAC_v2_gene26786, Tp57577_TGAC_v2_gene11140, Tp57577_TGAC_v2_gene37302, Tp57577_TGAC_v2_gene24833, Tp57577_TGAC_v2_gene40818,
Tp57577_TGAC_v2_gene16447, Tp57577_TGAC_v2_gene14700, Tp57577_TGAC_v2_gene39881, Tp57577_TGAC_v2_gene4041, Tp57577_TGAC_v2_gene3636, Tp57577_TGAC_v2_gene15298, Tp57577_TGAC_v2_gene36728, Tp57577_TGAC_v2_gene36468, Tp57577_TGAC_v2_gene34403, Tp57577_TGAC_v2_gene5409, Tp57577_TGAC_v2_gene40732, Tp57577_TGAC_v2_gene5645, Tp57577_TGAC_v2_gene13830, Tp57577_TGAC_v2_gene6029, Tp57577_TGAC_v2_gene19798, Tp57577_TGAC_v2_gene14807, Tp57577_TGAC_v2_gene37318, Tp57577_TGAC_v2_gene39596, Tp57577_TGAC_v2_gene22647, Tp57577_TGAC_v2_gene24141, Tp57577_TGAC_v2_gene32862, Tp57577_TGAC_v2_gene2641, Tp57577_TGAC_v2_gene15057, Tp57577_TGAC_v2_gene786, Tp57577_TGAC_v2_gene37669,
Tp57577_TGAC_v2_gene5991, Tp57577_TGAC_v2_gene26159, Tp57577_TGAC_v2_gene34668, Tp57577_TGAC_v2_gene32271, Tp57577_TGAC_v2_gene25370, Tp57577_TGAC_v2_gene39220, Tp57577_TGAC_v2_gene22175, Tp57577_TGAC_v2_gene39687, Tp57577_TGAC_v2_gene22742, Tp57577_TGAC_v2_gene35960, Tp57577_TGAC_v2_gene36784, Tp57577_TGAC_v2_gene10489, Tp57577_TGAC_v2_gene31244, Tp57577_TGAC_v2_gene28986, Tp57577_TGAC_v2_gene28093, Tp57577_TGAC_v2_gene2271, Tp57577_TGAC_v2_gene35646, Tp57577_TGAC_v2_gene38031, Tp57577_TGAC_v2_gene26600, Tp57577_TGAC_v2_gene16805, Tp57577_TGAC_v2_gene40083, Tp57577_TGAC_v2_gene1232, Tp57577_TGAC_v2_gene28074, Tp57577_TGAC_v2_gene36588, Tp57577_TGAC_v2_gene393,
Tp57577_TGAC_v2_gene18620, Tp57577_TGAC_v2_gene32727, Tp57577_TGAC_v2_gene2716, Tp57577_TGAC_v2_gene39745, Tp57577_TGAC_v2_gene14805, Tp57577_TGAC_v2_gene5453, Tp57577_TGAC_v2_gene1084, Tp57577_TGAC_v2_gene15950, Tp57577_TGAC_v2_gene887, Tp57577_TGAC_v2_gene17158, Tp57577_TGAC_v2_gene18307, Tp57577_TGAC_v2_gene17661, Tp57577_TGAC_v2_gene26626, Tp57577_TGAC_v2_gene40078, Tp57577_TGAC_v2_gene37090, Tp57577_TGAC_v2_gene19062, Tp57577_TGAC_v2_gene22259, Tp57577_TGAC_v2_gene21102, Tp57577_TGAC_v2_gene39837, Tp57577_TGAC_v2_gene9164, Tp57577_TGAC_v2_gene37890, Tp57577_TGAC_v2_gene35099, Tp57577_TGAC_v2_gene1104, Tp57577_TGAC_v2_gene25664, Tp57577_TGAC_v2_gene30139,
Tp57577_TGAC_v2_gene38374, Tp57577_TGAC_v2_gene20835, Tp57577_TGAC_v2_gene16343, Tp57577_TGAC_v2_gene5825, Tp57577_TGAC_v2_gene3877, Tp57577_TGAC_v2_gene2146, Tp57577_TGAC_v2_gene1167, Tp57577_TGAC_v2_gene28003, Tp57577_TGAC_v2_gene34753, Tp57577_TGAC_v2_gene9546, Tp57577_TGAC_v2_gene11959, Tp57577_TGAC_v2_gene31904, Tp57577_TGAC_v2_gene37480, Tp57577_TGAC_v2_gene4358, Tp57577_TGAC_v2_gene16812, Tp57577_TGAC_v2_gene32309, Tp57577_TGAC_v2_gene22575, Tp57577_TGAC_v2_gene2776, Tp57577_TGAC_v2_gene14136, Tp57577_TGAC_v2_gene29396, Tp57577_TGAC_v2_gene26135, Tp57577_TGAC_v2_gene6090, Tp57577_TGAC_v2_gene29292, Tp57577_TGAC_v2_gene9035, Tp57577_TGAC_v2_gene27251,
Tp57577_TGAC_v2_gene24047, Tp57577_TGAC_v2_gene9990, Tp57577_TGAC_v2_gene9024, Tp57577_TGAC_v2_gene21738, Tp57577_TGAC_v2_gene8483, Tp57577_TGAC_v2_gene31014, Tp57577_TGAC_v2_gene38679, Tp57577_TGAC_v2_gene21549, Tp57577_TGAC_v2_gene33556, Tp57577_TGAC_v2_gene21096, Tp57577_TGAC_v2_gene6169, Tp57577_TGAC_v2_gene29623, Tp57577_TGAC_v2_gene17295, Tp57577_TGAC_v2_gene22165, Tp57577_TGAC_v2_gene32912, Tp57577_TGAC_v2_gene39366, Tp57577_TGAC_v2_gene26599, Tp57577_TGAC_v2_gene35091, Tp57577_TGAC_v2_gene24484, Tp57577_TGAC_v2_gene22725, Tp57577_TGAC_v2_gene16841, Tp57577_TGAC_v2_gene9239, Tp57577_TGAC_v2_gene20146, Tp57577_TGAC_v2_gene2208, Tp57577_TGAC_v2_gene38544,
Tp57577_TGAC_v2_gene13789, Tp57577_TGAC_v2_gene19956, Tp57577_TGAC_v2_gene7918, Tp57577_TGAC_v2_gene22988, Tp57577_TGAC_v2_gene4100, Tp57577_TGAC_v2_gene38732, Tp57577_TGAC_v2_gene33562, Tp57577_TGAC_v2_gene12439, Tp57577_TGAC_v2_gene29555, Tp57577_TGAC_v2_gene27773, Tp57577_TGAC_v2_gene7536, Tp57577_TGAC_v2_gene33705, Tp57577_TGAC_v2_gene24109, Tp57577_TGAC_v2_gene40823, Tp57577_TGAC_v2_gene37439, Tp57577_TGAC_v2_gene10212, Tp57577_TGAC_v2_gene1780, Tp57577_TGAC_v2_gene29794, Tp57577_TGAC_v2_gene27823, Tp57577_TGAC_v2_gene2860, Tp57577_TGAC_v2_gene37709, Tp57577_TGAC_v2_gene37405, Tp57577_TGAC_v2_gene9036, Tp57577_TGAC_v2_gene31685, Tp57577_TGAC_v2_gene4254,
Tp57577_TGAC_v2_gene40011, Tp57577_TGAC_v2_gene12538, Tp57577_TGAC_v2_gene40211, Tp57577_TGAC_v2_gene22678, Tp57577_TGAC_v2_gene8235, Tp57577_TGAC_v2_gene38703, Tp57577_TGAC_v2_gene24496, Tp57577_TGAC_v2_gene22059, Tp57577_TGAC_v2_gene39217, Tp57577_TGAC_v2_gene20984, Tp57577_TGAC_v2_gene39349, Tp57577_TGAC_v2_gene21833, Tp57577_TGAC_v2_gene5412, Tp57577_TGAC_v2_gene25052, Tp57577_TGAC_v2_gene22613, Tp57577_TGAC_v2_gene25598, Tp57577_TGAC_v2_gene2899, Tp57577_TGAC_v2_gene31759, Tp57577_TGAC_v2_gene22513, Tp57577_TGAC_v2_gene19502, Tp57577_TGAC_v2_gene40814, Tp57577_TGAC_v2_gene22352, Tp57577_TGAC_v2_gene21000, Tp57577_TGAC_v2_gene29779, Tp57577_TGAC_v2_gene3764,
Tp57577_TGAC_v2_gene4001, Tp57577_TGAC_v2_gene9340, Tp57577_TGAC_v2_gene29310, Tp57577_TGAC_v2_gene379, Tp57577_TGAC_v2_gene8342, Tp57577_TGAC_v2_gene12206, Tp57577_TGAC_v2_gene18452, Tp57577_TGAC_v2_gene2257, Tp57577_TGAC_v2_gene35228, Tp57577_TGAC_v2_gene36511, Tp57577_TGAC_v2_gene636, Tp57577_TGAC_v2_gene4960, Tp57577_TGAC_v2_gene6372, Tp57577_TGAC_v2_gene39340, Tp57577_TGAC_v2_gene5126, Tp57577_TGAC_v2_gene24009, Tp57577_TGAC_v2_gene4287, Tp57577_TGAC_v2_gene34053, Tp57577_TGAC_v2_gene22397, Tp57577_TGAC_v2_gene6806, Tp57577_TGAC_v2_gene19220, Tp57577_TGAC_v2_gene34855, Tp57577_TGAC_v2_gene40531, Tp57577_TGAC_v2_gene2204, Tp57577_TGAC_v2_gene13939,
Tp57577_TGAC_v2_gene29228, Tp57577_TGAC_v2_gene12964, Tp57577_TGAC_v2_gene38578, Tp57577_TGAC_v2_gene21655, Tp57577_TGAC_v2_gene11771, Tp57577_TGAC_v2_gene3886, Tp57577_TGAC_v2_gene36872, Tp57577_TGAC_v2_gene24079, Tp57577_TGAC_v2_gene26000, Tp57577_TGAC_v2_gene2495, Tp57577_TGAC_v2_gene3806, Tp57577_TGAC_v2_gene5555, Tp57577_TGAC_v2_gene18435, Tp57577_TGAC_v2_gene15785, Tp57577_TGAC_v2_gene18537, Tp57577_TGAC_v2_gene34770, Tp57577_TGAC_v2_gene34888, Tp57577_TGAC_v2_gene11737, Tp57577_TGAC_v2_gene36497, Tp57577_TGAC_v2_gene25184, Tp57577_TGAC_v2_gene27128, Tp57577_TGAC_v2_gene15051, Tp57577_TGAC_v2_gene30334, Tp57577_TGAC_v2_gene18797, Tp57577_TGAC_v2_gene21312,
Tp57577_TGAC_v2_gene2949, Tp57577_TGAC_v2_gene26234, Tp57577_TGAC_v2_gene22568, Tp57577_TGAC_v2_gene4055, Tp57577_TGAC_v2_gene28307, Tp57577_TGAC_v2_gene3870, Tp57577_TGAC_v2_gene23647, Tp57577_TGAC_v2_gene18298, Tp57577_TGAC_v2_gene5270, Tp57577_TGAC_v2_gene39994, Tp57577_TGAC_v2_gene35861, Tp57577_TGAC_v2_gene3451, Tp57577_TGAC_v2_gene2405, Tp57577_TGAC_v2_gene24457, Tp57577_TGAC_v2_gene425, Tp57577_TGAC_v2_gene38397, Tp57577_TGAC_v2_gene1474, Tp57577_TGAC_v2_gene9976, Tp57577_TGAC_v2_gene13504, Tp57577_TGAC_v2_gene32348, Tp57577_TGAC_v2_gene8639, Tp57577_TGAC_v2_gene12545, Tp57577_TGAC_v2_gene27754, Tp57577_TGAC_v2_gene25423, Tp57577_TGAC_v2_gene6930,
Tp57577_TGAC_v2_gene20874, Tp57577_TGAC_v2_gene6581, Tp57577_TGAC_v2_gene18640, Tp57577_TGAC_v2_gene19962, Tp57577_TGAC_v2_gene32967, Tp57577_TGAC_v2_gene13209, Tp57577_TGAC_v2_gene1221, Tp57577_TGAC_v2_gene1366, Tp57577_TGAC_v2_gene16594, Tp57577_TGAC_v2_gene22191, Tp57577_TGAC_v2_gene26471, Tp57577_TGAC_v2_gene9522, Tp57577_TGAC_v2_gene13033, Tp57577_TGAC_v2_gene38041, Tp57577_TGAC_v2_gene73, Tp57577_TGAC_v2_gene21851, Tp57577_TGAC_v2_gene23729, Tp57577_TGAC_v2_gene14102, Tp57577_TGAC_v2_gene26445, Tp57577_TGAC_v2_gene9691, Tp57577_TGAC_v2_gene14415, Tp57577_TGAC_v2_gene6550, Tp57577_TGAC_v2_gene10429, Tp57577_TGAC_v2_gene31266, Tp57577_TGAC_v2_gene37240,
Tp57577_TGAC_v2_gene7002, Tp57577_TGAC_v2_gene20845, Tp57577_TGAC_v2_gene478, Tp57577_TGAC_v2_gene5997, Tp57577_TGAC_v2_gene6715, Tp57577_TGAC_v2_gene39692, Tp57577_TGAC_v2_gene27997, Tp57577_TGAC_v2_gene40309, Tp57577_TGAC_v2_gene11479, Tp57577_TGAC_v2_gene15430, Tp57577_TGAC_v2_gene2666, Tp57577_TGAC_v2_gene18445, Tp57577_TGAC_v2_gene18710, Tp57577_TGAC_v2_gene11924, Tp57577_TGAC_v2_gene28261, Tp57577_TGAC_v2_gene11413, Tp57577_TGAC_v2_gene16505, Tp57577_TGAC_v2_gene21114, Tp57577_TGAC_v2_gene24564, Tp57577_TGAC_v2_gene15641, Tp57577_TGAC_v2_gene38369, Tp57577_TGAC_v2_gene23553, Tp57577_TGAC_v2_gene7690, Tp57577_TGAC_v2_gene9120, Tp57577_TGAC_v2_gene15291

Regulon: Tp57577_TGAC_v2_gene24189 targets
